A KEGG organism pathway
Organism: Rhizobium leguminosarum bv. trifolii CB782 (Prokaryotes > Bacteria > Alphaproteobacteria > Rhizobium)
Genes are placed on KEGG's reference pathway by orthology. The organism may not use every step.

## Reaction sequence 1 (genes listed for only part of it)
(1) GTP => 2,5-Diamino-6-(5-phospho-D-ribosylamino)pyrimidin-4(3H)-one. GTP + 4 H2O <=> Formate + 2,5-Diamino-6-(5-phospho-D-ribosylamino)pyrimidin-4(3H)-one + 2 Orthophosphate (R00425, EC 3.5.4.25). Catalysed by 3,4-dihydroxy 2-butanone 4-phosphate synthase / GTP cyclohydrolase II: RLEG12_14255.
(2) 2,5-Diamino-6-(5-phospho-D-ribosylamino)pyrimidin-4(3H)-one => 5-Amino-6-(5'-phosphoribosylamino)uracil. 2,5-Diamino-6-(5-phospho-D-ribosylamino)pyrimidin-4(3H)-one + H2O <=> 5-Amino-6-(5'-phosphoribosylamino)uracil + Ammonia (R03459, EC 3.5.4.26). Catalysed by diaminohydroxyphosphoribosylaminopyrimidine deaminase / 5-amino-6-(5-phosphoribosylamino)uracil reductase: RLEG12_16940.
(3) 5-Amino-6-(5'-phosphoribosylamino)uracil => 5-Amino-6-(5'-phospho-D-ribitylamino)uracil. 5-Amino-6-(5'-phospho-D-ribitylamino)uracil + NADP+ <=> 5-Amino-6-(5'-phosphoribosylamino)uracil + NADPH + H+ (R03458, EC 1.1.1.193). Catalysed by diaminohydroxyphosphoribosylaminopyrimidine deaminase / 5-amino-6-(5-phosphoribosylamino)uracil reductase: RLEG12_16940.
(4) 5-Amino-6-(5'-phospho-D-ribitylamino)uracil => 5-Amino-6-(1-D-ribitylamino)uracil. Reaction R07280. No gene is listed for this step.
(5) New starting compound: D-Ribulose 5-phosphate => L-3,4-Dihydroxybutan-2-one 4-phosphate. D-Ribulose 5-phosphate <=> L-3,4-Dihydroxybutan-2-one 4-phosphate + Formate (R07281, EC 4.1.99.12). Catalysed by 3,4-dihydroxy 2-butanone 4-phosphate synthase / GTP cyclohydrolase II: RLEG12_14255.
(6) 5-Amino-6-(1-D-ribitylamino)uracil + L-3,4-Dihydroxybutan-2-one 4-phosphate => 6,7-Dimethyl-8-(D-ribityl)lumazine. 5-Amino-6-(1-D-ribitylamino)uracil + L-3,4-Dihydroxybutan-2-one 4-phosphate <=> 6,7-Dimethyl-8-(D-ribityl)lumazine + 2 H2O + Orthophosphate (R04457, EC 2.5.1.78). Catalysed by 6,7-dimethyl-8-ribityllumazine synthase: RLEG12_17000, RLEG12_23290.
(7) 6,7-Dimethyl-8-(D-ribityl)lumazine => Riboflavin. 2 6,7-Dimethyl-8-(D-ribityl)lumazine <=> Riboflavin + 5-Amino-6-(1-D-ribitylamino)uracil (R00066, EC 2.5.1.9). Catalysed by riboflavin synthase: RLEG12_16945.
(8) Riboflavin => FMN. ATP + Riboflavin <=> ADP + FMN (R00549, EC 2.7.1.26). Catalysed by riboflavin kinase / FMN adenylyltransferase: RLEG12_13755.
(9) FMN => FAD. ATP + FMN <=> Diphosphate + FAD (R00161, EC 2.7.7.2). Catalysed by riboflavin kinase / FMN adenylyltransferase: RLEG12_13755.

## Further reactions
  FMN => Reduced FMN. Reduced FMN + NAD+ <=> FMN + NADH + H+ (R05705, EC 1.5.1.36). Catalysed by flavin-dependent trigonelline monooxygenase, reductase component: RLEG12_04940, RLEG12_08650.
  Reduced FMN => Dimethylbenzimidazole. Reduced FMN + Oxygen <=> Dimethylbenzimidazole + D-Erythrose 4-phosphate + H2O (R09083, EC 1.13.11.79). Catalysed by 5,6-dimethylbenzimidazole synthase: RLEG12_21410.
  FMN => Reduced FMN. Reduced FMN + NADP+ <=> FMN + NADPH + H+ (R05706, EC 1.5.1.38). Catalysed by FMN reductase: RLEG12_00160, RLEG12_04870, RLEG12_06860.
  FAD => FADH2. FADH2 + NAD+ <=> FAD + NADH + H+ (R09748, EC 1.5.1.36, 1.5.1.37). Catalysed by flavin-dependent trigonelline monooxygenase, reductase component: RLEG12_04940, RLEG12_08650; resorcinol 4-hydroxylase (FADH2) reductase component: RLEG12_02370.
  Dimethylallyl diphosphate => Dimethylallyl phosphate. Dimethylallyl diphosphate + H2O <=> Dimethylallyl phosphate + Orthophosphate (R12896, EC 3.6.1.-). Catalysed by ADP-ribose diphosphatase: RLEG12_11515.
  Prenol => Dimethylallyl phosphate. Prenol + ATP <=> Dimethylallyl phosphate + ADP (R12897, EC 2.7.1.-). Catalysed by hydroxyethylthiazole kinase: RLEG12_02605.

This pathway is Riboflavin metabolism - Rhizobium leguminosarum bv. trifolii CB782.
KEGG pathway rlu00740
Class: Metabolism > Metabolism of cofactors and vitamins
